Organism: Xenopus laevis. Proteins placed by automatic annotation (unreviewed entries).

Sub-pathway: S-adenosylmethioninamine from S-adenosyl-L-methionine
Step 1 of 1: adenosylmethionine decarboxylase (EC 4.1.1.50). Genes: amd1.S (A0A1L8G377), amd1.L (A0A8J1KL21)
  S-adenosyl-L-methionine + H(+) = S-adenosyl 3-(methylsulfanyl)propylamine + CO2 [RHEA:15981]

Pathway: S-adenosylmethioninamine biosynthesis (amine and polyamine biosynthesis) in Xenopus laevis.
